Organism: Cucumis sativus L.
Source: MapMan bin assignment (PLAZA 5.0)

Genes assigned to this bin (3):
- CsaV3_5G035560
- CsaV3_7G016180
- CsaV3_7G016190

MapMan bin: Secondary metabolism > terpenoids > mevalonate pathway > mevalonate diphosphate decarboxylase
Identifier: 9.1.1.6
Parent bin: Secondary metabolism > terpenoids > mevalonate pathway
